A KEGG organism pathway
Organism: Agrobacterium rubi (Prokaryotes > Bacteria > Alphaproteobacteria > Agrobacterium)
The steps and any description are KEGG's general ones. This genome's genes are matched to them by orthology.

Reaction sequence 1:
Step 1: L-Aspartate => 4-Phospho-L-aspartate. ATP + L-Aspartate <=> ADP + 4-Phospho-L-aspartate (R00480, EC 2.7.2.4). Catalysed by aspartate kinase: G6M88_16780.
Step 2: 4-Phospho-L-aspartate => L-Aspartate 4-semialdehyde. L-Aspartate 4-semialdehyde + Orthophosphate + NADP+ <=> 4-Phospho-L-aspartate + NADPH + H+ (R02291, EC 1.2.1.11). Catalysed by aspartate-semialdehyde dehydrogenase: G6M88_19535.
Step 3: L-Aspartate 4-semialdehyde => (2S,4S)-4-Hydroxy-2,3,4,5-tetrahydrodipicolinate. L-Aspartate 4-semialdehyde + Pyruvate <=> (2S,4S)-4-Hydroxy-2,3,4,5-tetrahydrodipicolinate + H2O (R10147, EC 4.3.3.7). Catalysed by 4-hydroxy-tetrahydrodipicolinate synthase: G6M88_11630, G6M88_12465, G6M88_15010, G6M88_15485, G6M88_18685, G6M88_19215, G6M88_22160, G6M88_23875.
Step 4: (2S,4S)-4-Hydroxy-2,3,4,5-tetrahydrodipicolinate => 2,3,4,5-Tetrahydrodipicolinate. 2,3,4,5-Tetrahydrodipicolinate + NAD+ + H2O <=> (2S,4S)-4-Hydroxy-2,3,4,5-tetrahydrodipicolinate + NADH + H+ (R04198, EC 1.17.1.8). Catalysed by 4-hydroxy-tetrahydrodipicolinate reductase: G6M88_08545. Alternatively: 2,3,4,5-Tetrahydrodipicolinate + NADP+ + H2O <=> (2S,4S)-4-Hydroxy-2,3,4,5-tetrahydrodipicolinate + NADPH + H+ (R04199, EC 1.17.1.8). Catalysed by 4-hydroxy-tetrahydrodipicolinate reductase: G6M88_08545.
Step 5: 2,3,4,5-Tetrahydrodipicolinate => N-Succinyl-2-L-amino-6-oxoheptanedioate. Succinyl-CoA + 2,3,4,5-Tetrahydrodipicolinate + H2O <=> CoA + N-Succinyl-2-L-amino-6-oxoheptanedioate (R04365, EC 2.3.1.117). Catalysed by 2,3,4,5-tetrahydropyridine-2,6-dicarboxylate N-succinyltransferase: dapD (G6M88_08465).
Step 6: N-Succinyl-2-L-amino-6-oxoheptanedioate <=> N-Succinyl-LL-2,6-diaminoheptanedioate. N-Succinyl-LL-2,6-diaminoheptanedioate + 2-Oxoglutarate <=> N-Succinyl-2-L-amino-6-oxoheptanedioate + L-Glutamate (R04475, EC 2.6.1.17). Catalysed by acetylornithine/N-succinyldiaminopimelate aminotransferase: G6M88_09560.
Step 7: N-Succinyl-LL-2,6-diaminoheptanedioate => LL-2,6-Diaminoheptanedioate. N-Succinyl-LL-2,6-diaminoheptanedioate + H2O <=> Succinate + LL-2,6-Diaminoheptanedioate (R02734, EC 3.5.1.18). Catalysed by succinyl-diaminopimelate desuccinylase: dapE (G6M88_08460).
Step 8: LL-2,6-Diaminoheptanedioate <=> meso-2,6-Diaminoheptanedioate (R02735, EC 5.1.1.7). Catalysed by diaminopimelate epimerase: G6M88_07175.
Step 9: meso-2,6-Diaminoheptanedioate => L-Lysine. meso-2,6-Diaminoheptanedioate <=> L-Lysine + CO2 (R00451, EC 4.1.1.20). Catalysed by diaminopimelate decarboxylase: lysA (G6M88_18130).

Further reactions:
- meso-2,6-Diaminoheptanedioate => UDP-N-acetylmuramoyl-L-alanyl-gamma-D-glutamyl-meso-2,6-diaminopimelate. ATP + UDP-N-acetylmuramoyl-L-alanyl-D-glutamate + meso-2,6-Diaminoheptanedioate <=> ADP + Orthophosphate + UDP-N-acetylmuramoyl-L-alanyl-gamma-D-glutamyl-meso-2,6-diaminopimelate (R02788, EC 6.3.2.13). Catalysed by UDP-N-acetylmuramoyl-L-alanyl-D-glutamate--2,6-diaminopimelate ligase: G6M88_03045.
- UDP-N-acetylmuramoyl-L-alanyl-gamma-D-glutamyl-meso-2,6-diaminopimelate => UDP-N-acetylmuramoyl-L-alanyl-D-glutamyl-6-carboxy-L-lysyl-D-alanyl-D-alanine. ATP + UDP-N-acetylmuramoyl-L-alanyl-gamma-D-glutamyl-meso-2,6-diaminopimelate + D-Alanyl-D-alanine <=> ADP + Orthophosphate + UDP-N-acetylmuramoyl-L-alanyl-D-glutamyl-6-carboxy-L-lysyl-D-alanyl-D-alanine (R04617, EC 6.3.2.10). Catalysed by UDP-N-acetylmuramoyl-tripeptide--D-alanyl-D-alanine ligase: G6M88_03040.
- L-Homoserine <=> L-Aspartate 4-semialdehyde. L-Homoserine + NAD+ <=> L-Aspartate 4-semialdehyde + NADH + H+ (R01773, EC 1.1.1.3). Catalysed by homoserine dehydrogenase: G6M88_01315.
- L-Homoserine <=> L-Aspartate 4-semialdehyde. L-Homoserine + NADP+ <=> L-Aspartate 4-semialdehyde + NADPH + H+ (R01775, EC 1.1.1.3). Catalysed by homoserine dehydrogenase: G6M88_01315.

Name of this pathway: Lysine biosynthesis - Agrobacterium rubi
KEGG pathway arui00300
Class: Metabolism > Amino acid metabolism

Modules complete in this genome:
- Lysine biosynthesis, succinyl-DAP pathway, aspartate => lysine (M00016)
